# O-Antigen nucleotide sugar biosynthesis - Acetivibrio clariflavus
KEGG pathway ccl00541
Organism: Acetivibrio clariflavus (Prokaryotes > Bacteria > Clostridia > Acetivibrio)
Derived from the reference map by orthology, which does not show that the pathway is active here.
Class: Metabolism > Glycan biosynthesis and metabolism

## dTDP-L-Rha biosynthesis, Glc-1P => dTDP-L-Rha (module M00793, complete in this genome)
1. D-Glucose 1-phosphate => dTDP-glucose. dTTP + D-Glucose 1-phosphate <=> Diphosphate + dTDP-glucose (R02328, EC 2.7.7.24). Catalysed by glucose-1-phosphate thymidylyltransferase: Clocl_2830.
2. dTDP-glucose => dTDP-4-oxo-6-deoxy-D-glucose. dTDP-glucose <=> dTDP-4-oxo-6-deoxy-D-glucose + H2O (R06513, EC 4.2.1.46). Catalysed by dTDP-glucose 4,6-dehydratase: Clocl_1420, Clocl_4191.
3. dTDP-4-oxo-6-deoxy-D-glucose <=> dTDP-4-dehydro-beta-L-rhamnose (R06514, EC 5.1.3.13). Catalysed by dTDP-4-dehydrorhamnose 3,5-epimerase: Clocl_2832.
4. dTDP-4-dehydro-beta-L-rhamnose => dTDP-L-rhamnose. dTDP-L-rhamnose + NADP+ <=> dTDP-4-dehydro-beta-L-rhamnose + NADPH + H+ (R02777, EC 1.1.1.133). Catalysed by dTDP-4-dehydrorhamnose reductase: Clocl_2831.

## GDP-D-Rha biosynthesis, GDP-Man => GDP-D-Rha (module M01018, partly present)
1. GDP-mannose => GDP-4-dehydro-6-deoxy-D-mannose. Reaction R00888. No gene is listed for this step.
2. GDP-4-dehydro-6-deoxy-D-mannose => GDP-6-deoxy-D-mannose. GDP-6-deoxy-D-mannose + NAD+ <=> GDP-4-dehydro-6-deoxy-D-mannose + NADH + H+ (R03397, EC 1.1.1.281). Catalysed by GDP-4-dehydro-6-deoxy-D-mannose reductase: Clocl_3957. Alternatively: GDP-6-deoxy-D-mannose + NADP+ <=> GDP-4-dehydro-6-deoxy-D-mannose + NADPH + H+ (R03399, EC 1.1.1.281). Catalysed by GDP-4-dehydro-6-deoxy-D-mannose reductase: Clocl_3957.

## Further reactions
* UDP-N-acetyl-alpha-D-glucosamine => UDP-2-acetamido-2,6-dideoxy-beta-L-arabino-hexos-4-ulose. UDP-N-acetyl-alpha-D-glucosamine <=> UDP-2-acetamido-2,6-dideoxy-beta-L-arabino-hexos-4-ulose + H2O (R09697, EC 4.2.1.115). Catalysed by UDP-N-acetylglucosamine 4,6-dehydratase: Clocl_1020.
* UDP-glucose => UDP-glucuronate. UDP-glucose + H2O + 2 NAD+ <=> UDP-glucuronate + 2 NADH + 2 H+ (R00286, EC 1.1.1.22). Catalysed by UDPglucose 6-dehydrogenase: Clocl_1015, Clocl_2817.
* 2,4-Bis(acetamido)-2,4,6-trideoxy-beta-L-altropyranose => Pseudaminic acid. 2,4-Bis(acetamido)-2,4,6-trideoxy-beta-L-altropyranose + Phosphoenolpyruvate + H2O <=> Pseudaminic acid + Orthophosphate (R09841, EC 2.5.1.97). Catalysed by pseudaminic acid synthase: Clocl_4082.
* 2,4-Diacetamido-2,4,6-trideoxy-D-mannopyranose => N,N'-Diacetyllegionaminate. 2,4-Diacetamido-2,4,6-trideoxy-D-mannopyranose + Phosphoenolpyruvate + H2O <=> N,N'-Diacetyllegionaminate + Orthophosphate (R10304, EC 2.5.1.101). Catalysed by N,N'-diacetyllegionaminate synthase: Clocl_4180.
* UDP-N-acetyl-alpha-D-glucosamine <=> UDP-N-acetyl-D-mannosamine (R00420, EC 5.1.3.14). Catalysed by UDP-N-acetylglucosamine 2-epimerase (non-hydrolysing): Clocl_0293.
* D-Mannose 1-phosphate <=> GDP-mannose. GTP + D-Mannose 1-phosphate <=> Diphosphate + GDP-mannose (R00885, EC 2.7.7.13). Catalysed by mannose-1-phosphate guanylyltransferase: Clocl_1328; mannose-1-phosphate guanylyltransferase / phosphomannomutase: Clocl_0585, Clocl_1424.
* D-Glucose 1-phosphate <=> UDP-glucose. UTP + D-Glucose 1-phosphate <=> Diphosphate + UDP-glucose (R00289, EC 2.7.7.9). Catalysed by UTP--glucose-1-phosphate uridylyltransferase: Clocl_4130.
* N-Acetyl-alpha-D-glucosamine 1-phosphate => UDP-N-acetyl-alpha-D-glucosamine. UTP + N-Acetyl-alpha-D-glucosamine 1-phosphate <=> Diphosphate + UDP-N-acetyl-alpha-D-glucosamine (R00416, EC 2.7.7.23). Catalysed by bifunctional UDP-N-acetylglucosamine pyrophosphorylase / glucosamine-1-phosphate N-acetyltransferase: Clocl_0322.

## Modules complete in this genome
* dTDP-L-Rha biosynthesis, Glc-1P => dTDP-L-Rha (M00793)
